MapMan bin: Multi-process regulation > pyrophosphate homeostasis
Species: Salvia bowleyana
Database: MapMan bin assignment (PLAZA 5.0)
Identifier: 27.6
Parent bin: Multi-process regulation
Child terms with annotated genes: Multi-process regulation > pyrophosphate homeostasis > cytosolic pyrophosphatase (6); Multi-process regulation > pyrophosphate homeostasis > plastidial pyrophosphatase (1); Multi-process regulation > pyrophosphate homeostasis > proton-translocating pyrophosphatase (VHP1) (4)

Multi-process regulation > pyrophosphate homeostasis > cytosolic pyrophosphatase (6):
- SalBow5G0487
- SalBow5G1714
- SalBow3G2062
- SalBow6G0092
- SalBow4G2893
- SalBow8G2166

Multi-process regulation > pyrophosphate homeostasis > plastidial pyrophosphatase (1):
SalBow6G1029

Multi-process regulation > pyrophosphate homeostasis > proton-translocating pyrophosphatase (VHP1) (4):
- SalBow1G7531
- SalBow2G2539
- SalBow6G2909
- SalBow6G4327
